Tetrahydrofolate biosynthesis in Kribbella caucasensis

Class: Cofactor biosynthesis. Proteins placed by automatic annotation (unreviewed entries).

Sub-pathway: 2-amino-4-hydroxy-6-hydroxymethyl-7,8-dihydropteridine diphosphate from 7,8-dihydroneopterin triphosphate
Step 3 of 4: dihydroneopterin aldolase (EC 4.1.2.25). Genes: EV643_10135 (A0A4R6KQ88)
  7,8-dihydroneopterin = 6-hydroxymethyl-7,8-dihydropterin + glycolaldehyde [RHEA:10540]
Step 4 of 4: 2-amino-4-hydroxy-6-hydroxymethyldihydropteridine diphosphokinase (EC 2.7.6.3). Genes: EV643_10134 (A0A4R6KR56)
  6-hydroxymethyl-7,8-dihydropterin + ATP = (7,8-dihydropterin-6-yl)methyl diphosphate + AMP + H(+) [RHEA:11412]

Sub-pathway: 7,8-dihydrofolate from 2-amino-4-hydroxy-6-hydroxymethyl-7,8-dihydropteridine diphosphate and 4-aminobenzoate
Step 1 of 2: dihydropteroate synthase (EC 2.5.1.15). Genes: EV643_1634 (A0A4R6IX72)
  (7,8-dihydropterin-6-yl)methyl diphosphate + 4-aminobenzoate = 7,8-dihydropteroate + diphosphate [RHEA:19949]

Sub-pathway: 5,6,7,8-tetrahydrofolate from 7,8-dihydrofolate
Step 1 of 1: dihydrofolate reductase (EC 1.5.1.3). Genes: EV643_106161 (A0A4R6KEV6)
  (6S)-5,6,7,8-tetrahydrofolate + NADP(+) = 7,8-dihydrofolate + NADPH + H(+) [RHEA:15009]

Not placed at a step:
Other members. Genes: EV643_102137 (A0A4R6KPP7)
